Organism: Fonsecaea multimorphosa CBS 102226. Proteins placed by automatic annotation (unreviewed entries).

Sub-pathway: isopentenyl diphosphate from (R)-mevalonate
Step 1 of 3: mevalonate kinase (EC 2.7.1.36). Genes: Z520_06693 (A0A0D2H7Y1)
  (R)-mevalonate + ATP = (R)-5-phosphomevalonate + ADP + H(+) [RHEA:17065]
Step 2 of 3: phosphomevalonate kinase (EC 2.7.4.2). Genes: Z520_01818 (A0A0D2HID3)
  (R)-5-phosphomevalonate + ATP = (R)-5-diphosphomevalonate + ADP [RHEA:16341]
Step 3 of 3: diphosphomevalonate decarboxylase (EC 4.1.1.33). Genes: Z520_08765 (A0A0D2H1C5)
  (R)-5-diphosphomevalonate + ATP = isopentenyl diphosphate + ADP + CO2 + phosphate [RHEA:23732]

Pathway: isopentenyl diphosphate biosynthesis via mevalonate pathway (isoprenoid biosynthesis) in Fonsecaea multimorphosa CBS 102226.
